EMBL GEMs Tessaracoccus flavescens SST 39T: Pyruvate metabolism
Organism: Tessaracoccus flavescens SST 39T
7 reactions and 7 genes.
The model file names no subsystems; reactions are grouped by the subsystem or pathway that their identifiers have in BiGG, VMH, KEGG or MetaCyc, so a group may be only a fragment of its pathway.

1. Acetate kinase, EC 2.7.2.15
   Acetate + ATP <=> Acetyl phosphate + ADP  (cytosol)
   Genes: WP_077349113.1

2. Phosphotransacetylase, EC 2.3.1.8
   Acetyl-CoA + Phosphate <=> Acetyl phosphate + Coenzyme A  (cytosol)
   Genes: WP_077349111.1

3. D-Lactaldehyde NAD+ oxidoreductase (glutathione-formylating)
   Reduced glutathione + D-Lactaldehyde + Nicotinamide adenine dinucleotide <=> H+ + (R)-S-Lactoylglutathione + Nicotinamide adenine dinucleotide - reduced  (cytosol)

4. Oxaloacetate decarboxylase, EC 4.1.1.3
   H+ + Oxaloacetate => CO2 + Pyruvate  (cytosol)
   Genes: WP_077350442.1

5. Pyruvate formate lyase, EC 2.3.1.54
   Coenzyme A + Pyruvate => Acetyl-CoA + Formate  (cytosol)
   Genes: WP_077347797.1 or (WP_077347797.1 and WP_077352662.1)

6. Succinyl-CoA:acetate CoA transferase, EC 2.8.3.18
   Acetate + Succinyl-CoA <=> Acetyl-CoA + Succinate  (cytosol)
   Genes: WP_077348604.1

7. Pyruvate synthase
   Coenzyme A + 2 Flavodoxin semi oxidized + Pyruvate => Acetyl-CoA + CO2 + 2 Flavodoxin reduced + H+  (cytosol)
   Genes: WP_077352920.1